# Protein modification > ADP-ribosylation > poly(ADP-ribose) glycohydrolase (PARG)

Organism: Vanilla planifolia
Source: MapMan bin assignment (PLAZA 5.0)

Genes assigned to this bin (2):
- HPP92_007075
- HPP92_007025

Identifier: 18.5.2
Parent bin: Protein modification > ADP-ribosylation
